Pathway: Efferocytosis - Sphingomonas donggukensis
KEGG pathway sdon04148
Organism: Sphingomonas donggukensis (Prokaryotes > Bacteria > Alphaproteobacteria > Sphingomonas)
The steps and any description are KEGG's general ones. This genome's genes are matched to them by orthology.
Class: Cellular Processes > Transport and catabolism

Genes:
* M9980_06095: type III PLP-dependent enzyme [K01581; EC 4.1.1.17]
* petA (M9980_01655): ubiquinol-cytochrome c reductase iron-sulfur subunit [K00411; EC 7.1.1.8]
